DTMP biosynthesis via salvage pathway in Homo sapiens

Class: Pyrimidine metabolism. Proteins placed by automatic annotation (unreviewed entries).

Sub-pathway: dTMP from thymine
Step 1 of 2: thymidine phosphorylase (EC 2.4.2.4); pyrimidine-nucleoside phosphorylase (EC 2.4.2.2). Genes: B2RBL3, TYMP (hCG_1988078, E5KRG5)
  thymidine + phosphate = 2-deoxy-alpha-D-ribose 1-phosphate + thymine [RHEA:16037]
